# Predicted complex ADIPOQ-C1QL1-C1QL4-C1QTNF4 and others
Organism: Homo sapiens
Complex Portal accession: CPX-25215

Components:
C1QL1 (C1q-related factor, UniProt O75973)
LAG3 (Lymphocyte activation gene 3 protein, UniProt P18627)
ADIPOQ (Adiponectin, UniProt Q15848)
OLFML2A (Olfactomedin-like protein 2A, UniProt Q68BL7)
C1QL4 (Complement C1q-like protein 4, UniProt Q86Z23)
DUS3L (tRNA-dihydrouridine(47) synthase [NAD(P)(+)]-like, UniProt Q96G46)
C1QTNF4 (Complement C1q tumor necrosis factor-related protein 4, UniProt Q9BXJ3)

hu.MAP: huMAP3_12021.1
Evidence: machine learning method evidence used in automatic assertion (ECO:0008004)